Pathway: Tyrosine metabolism - Komagataeibacter rhaeticus
KEGG pathway kre00350
Organism: Komagataeibacter rhaeticus (Prokaryotes > Bacteria > Alphaproteobacteria > Komagataeibacter)
Projected from a reference pathway through KEGG orthologs, so not all of it need apply to this organism.
Class: Metabolism > Amino acid metabolism

Reactions:
* L-Tyrosine <=> 3-(4-Hydroxyphenyl)pyruvate. L-Tyrosine + 2-Oxoglutarate <=> 3-(4-Hydroxyphenyl)pyruvate + L-Glutamate (R00734, EC 2.6.1.1, 2.6.1.9). Catalysed by aspartate aminotransferase: GWK63_05885, GWK63_10625, GWK63_10630; histidinol-phosphate aminotransferase: GWK63_01280.
* 3,4-Dihydroxy-L-phenylalanine => Dopamine. 3,4-Dihydroxy-L-phenylalanine <=> Dopamine + CO2 (R02080, EC 4.1.1.28). Catalysed by aromatic-L-amino-acid/L-tryptophan decarboxylase: GWK63_08430.
* 3,4-Dihydroxyphenylacetaldehyde => 3,4-Dihydroxyphenylacetate. 3,4-Dihydroxyphenylacetaldehyde + NAD+ + H2O <=> 3,4-Dihydroxyphenylacetate + NADH + H+ (R03300, EC 1.2.1.39). Catalysed by phenylacetaldehyde dehydrogenase: GWK63_07885.
* L-Tyrosine => Tyramine. L-Tyrosine <=> Tyramine + CO2 (R00736, EC 4.1.1.28). Catalysed by aromatic-L-amino-acid/L-tryptophan decarboxylase: GWK63_08430.
* Tyramine => 4-Hydroxyphenylacetaldehyde. Tyramine + H2O + Oxygen <=> 4-Hydroxyphenylacetaldehyde + Ammonia + Hydrogen peroxide (R02382, EC 1.4.3.4). Catalysed by monoamine oxidase: GWK63_06380.
* 4-Hydroxyphenylacetaldehyde <=> 4-Hydroxyphenylacetate. 4-Hydroxyphenylacetaldehyde + NAD+ + H2O <=> 4-Hydroxyphenylacetate + NADH + H+ (R02695, EC 1.2.1.39). Catalysed by phenylacetaldehyde dehydrogenase: GWK63_07885.
* 3-Fumarylpyruvate => Pyruvate + Fumarate. 3-Fumarylpyruvate + H2O <=> Fumarate + Pyruvate (R01085, EC 3.7.1.20). Catalysed by fumarylpyruvate hydrolase: GWK63_14170.
* 4-Hydroxyphenylacetate => 3,4-Dihydroxyphenylacetate. 4-Hydroxyphenylacetate + Oxygen + NADH + H+ <=> 3,4-Dihydroxyphenylacetate + NAD+ + H2O (R02698, EC 1.14.14.9). Catalysed by 4-hydroxyphenylacetate 3-monooxygenase: GWK63_12530.
* 2,4-Dihydroxyhept-2-enedioate => Succinate semialdehyde. Succinate semialdehyde + Pyruvate <=> 2,4-Dihydroxyhept-2-enedioate (R01647, EC 4.1.2.52). Catalysed by 4-hydroxy-2-oxoheptanedioate aldolase: GWK63_07145.
* Succinate semialdehyde => Succinate. Succinate semialdehyde + NAD+ + H2O <=> Succinate + NADH + H+ (R00713, EC 1.2.1.16). Catalysed by succinate-semialdehyde dehydrogenase / glutarate-semialdehyde dehydrogenase: GWK63_06115, GWK63_06655, GWK63_07140, GWK63_09640, GWK63_11660, GWK63_11975.
* Succinate semialdehyde => Succinate. Succinate semialdehyde + NADP+ + H2O <=> Succinate + NADPH + H+ (R00714, EC 1.2.1.16, 1.2.1.79). Catalysed by succinate-semialdehyde dehydrogenase / glutarate-semialdehyde dehydrogenase: GWK63_06115, GWK63_06655, GWK63_07140, GWK63_09640, GWK63_11660, GWK63_11975.
* Dopamine => 3,4-Dihydroxyphenylacetaldehyde. Dopamine + H2O + Oxygen <=> 3,4-Dihydroxyphenylacetaldehyde + Ammonia + Hydrogen peroxide (R04300, EC 1.4.3.4). Catalysed by monoamine oxidase: GWK63_06380.
* 3-Methoxytyramine => 3-Methoxy-4-hydroxyphenylacetaldehyde. 3-Methoxytyramine + H2O + Oxygen <=> 3-Methoxy-4-hydroxyphenylacetaldehyde + Hydrogen peroxide + Ammonia (R04890, EC 1.4.3.4). Catalysed by monoamine oxidase: GWK63_06380.
* L-Noradrenaline => 3,4-Dihydroxymandelaldehyde. L-Noradrenaline + H2O + Oxygen <=> 3,4-Dihydroxymandelaldehyde + Ammonia + Hydrogen peroxide (R02532, EC 1.4.3.4). Catalysed by monoamine oxidase: GWK63_06380.
* L-Normetanephrine => 3-Methoxy-4-hydroxyphenylglycolaldehyde. L-Normetanephrine + H2O + Oxygen <=> 3-Methoxy-4-hydroxyphenylglycolaldehyde + Ammonia + Hydrogen peroxide (R04893, EC 1.4.3.4). Catalysed by monoamine oxidase: GWK63_06380.
* L-Adrenaline => 3,4-Dihydroxymandelaldehyde. L-Adrenaline + H2O + Oxygen <=> 3,4-Dihydroxymandelaldehyde + Methylamine + Hydrogen peroxide (R02919, EC 1.4.3.4). Catalysed by monoamine oxidase: GWK63_06380.
* L-Metanephrine => 3-Methoxy-4-hydroxyphenylglycolaldehyde. L-Metanephrine + H2O + Oxygen <=> 3-Methoxy-4-hydroxyphenylglycolaldehyde + Hydrogen peroxide + Methylamine (R04894, EC 1.4.3.4). Catalysed by monoamine oxidase: GWK63_06380.
* 3-Hydroxyphenylacetate => 3,4-Dihydroxyphenylacetate. 3-Hydroxyphenylacetate + Oxygen + NADH + H+ <=> 3,4-Dihydroxyphenylacetate + NAD+ + H2O (R03299, EC 1.14.14.9). Catalysed by 4-hydroxyphenylacetate 3-monooxygenase: GWK63_12530.
* 3,4-Dihydroxyphenylethyleneglycol <=> 3,4-Dihydroxymandelaldehyde. 3,4-Dihydroxyphenylethyleneglycol + NAD+ <=> 3,4-Dihydroxymandelaldehyde + NADH + H+ (R04880, EC 1.1.1.1). Catalysed by S-(hydroxymethyl)glutathione dehydrogenase / alcohol dehydrogenase: GWK63_09030; alcohol dehydrogenase, propanol-preferring: GWK63_01625, GWK63_07825, adhP (GWK63_09395).
